Organism: Enterococcus devriesei. Proteins placed by automatic annotation (unreviewed entries).

Member: tRNA-guanosine(34) preQ1 transglycosylase (EC 2.4.2.29). Genes: tgt (RV00_GL001789, A0A1L8SWH3)
  7-aminomethyl-7-carbaguanine + guanosine(34) in tRNA = 7-aminomethyl-7-carbaguanosine(34) in tRNA + guanine [RHEA:24104]
Member: S-adenosylmethionine:tRNA ribosyltransferase-isomerase (EC 2.4.99.17). Genes: queA (RV00_GL001792, A0A1L8SWS6)
  7-aminomethyl-7-carbaguanosine(34) in tRNA + S-adenosyl-L-methionine = epoxyqueuosine(34) in tRNA + adenine + L-methionine + 2 H(+) [RHEA:32155]
Member: epoxyqueuosine reductase (EC 1.17.99.6). Genes: queH (RV00_GL002237, A0A1L8SVV2)
  epoxyqueuosine(34) in tRNA + AH2 = queuosine(34) in tRNA + A + H2O [RHEA:32159]

Pathway: tRNA-queuosine biosynthesis (trna modification) in Enterococcus devriesei.
